Carbohydrate-active enzymes of one genome, by CAZy family (locus or protein name [GenBank protein]).
Glycoside Hydrolases (GH) in 69 proteins; GlycosylTransferases (GT) in 47 proteins; Polysaccharide Lyases (PL) in 1 proteins; Carbohydrate Esterases (CE) in 5 proteins; Carbohydrate-Binding Modules (CBM) in 12 proteins

GH1
  I8N75_05325 [QPV88134.1]
  I8N75_17245 [QPV85675.1]
  I8N75_03945 (BglA) [QPV87874.1]
  I8N75_05240 [QPV88117.1]
  I8N75_06490 [QPV88346.1]
  I8N75_11220 [QPV89199.1]
  I8N75_04370 [QPV87951.1]
  I8N75_07705 (AscB) [QPV88573.1]
GH2
  I8N75_12870 [QPV84856.1]
  I8N75_14320 [QPV85129.1]
  I8N75_03060 (EbgA) [QPV87713.1]
GH3
  I8N75_15720 (NagZ) [QPV85389.1]
  I8N75_07745 (BglX) [QPV88581.1]
  I8N75_05800 [QPV88219.1]
GH4
  I8N75_00440 [QPV87223.1]
  I8N75_14745 [QPV85206.1]
  I8N75_14380 [QPV85139.1]
  I8N75_12470 [QPV89426.1]
  I8N75_00075 [QPV87157.1]
  I8N75_23400 [QPV86804.1]
GH5+CBM35
  I8N75_05235 [QPV88116.1]
GH8
  I8N75_01070 [QPV87341.1]
  I8N75_01110 (BcsZ) [QPV87349.1]
GH13
  I8N75_22720 (TreC) [QPV86678.1]
  I8N75_08610 (AmyA) [QPV88739.1]
  I8N75_11860 [QPV89320.1]
  I8N75_00840 [QPV87298.1]
GH18
  I8N75_14915 [QPV85239.1]
GH19
  I8N75_13965 [QPV85063.1]
GH23
  I8N75_21730 (SltY) [QPV86495.1]
  I8N75_09480 (EmtA) [QPV88891.1]
  I8N75_03595 (MltC) [QPV89523.1]
  I8N75_06225 (MltF) [QPV88295.1]
  I8N75_23680 [QPV86856.1]
GH23+CBM50+CBM50
  I8N75_20505 (MltD) [QPV86271.1]
GH24
  I8N75_15430 [QPV85333.1]
  I8N75_09365 [QPV88870.1]
  I8N75_16980 [QPV85626.1]
GH31
  I8N75_17220 [QPV85670.1]
GH32
  I8N75_18980 [QPV85986.1]
  I8N75_04310 [QPV87940.1]
GH33
  I8N75_12755 [QPV89483.1]
GH36
  I8N75_24850 [QPV87059.1]
GH37
  I8N75_09500 [QPV88895.1]
  I8N75_01170 [QPV87359.1]
GH39
  I8N75_08080 [QPV88644.1]
GH42
  I8N75_19390 [QPV86062.1]
  I8N75_22890 [QPV86712.1]
GH43
  I8N75_21080 [QPV86369.1]
GH43+CBM91
  I8N75_22435 [QPV86623.1]
GH53
  I8N75_19395 [QPV86063.1]
GH63
  I8N75_03035 (YgjK) [QPV87708.1]
GH77
  I8N75_01600 (MalQ) [QPV87441.1]
GH78
  I8N75_11590 [QPV89270.1]
GH102
  I8N75_04730 (MltA) [QPV88018.1]
GH103
  I8N75_05425 (MltB) [QPV88152.1]
GH105
  I8N75_08775 [QPV88762.1]
GH127
  I8N75_00815 [QPV87293.1]
GH186
  I8N75_15930 (MdoG) [QPV85426.1]
  I8N75_11305 [QPV89215.1]
GHnc
  I8N75_25950 [QPV89780.1]
  I8N75_00845 [QPV87299.1]
  I8N75_14435 [QPV85150.1]
  I8N75_15765 (YceG) [QPV85397.1]
GT2
  I8N75_00700 [QPV87272.1]
  I8N75_01050 (BcsA) [QPV87337.1]
  I8N75_14290 [QPV85123.1]
  I8N75_01100 (BcsA) [QPV87347.1]
  I8N75_00625 [QPV87257.1]
  I8N75_08060 [QPV88640.1]
  I8N75_08160 [QPV88660.1]
  I8N75_20340 [QPV86241.1]
  I8N75_23355 (PgaC) [QPV86795.1]
  I8N75_15925 (MdoH) [QPV85425.1]
  I8N75_01315 (ArnC) [QPV87388.1]
  I8N75_08075 [QPV88643.1]
  I8N75_00635 [QPV87259.1]
GT4
  I8N75_20345 [QPV86242.1]
  I8N75_00640 [QPV87260.1]
  I8N75_08065 (fragment) [QPV88641.1]
  I8N75_20350 [QPV86243.1]
  I8N75_00645 [QPV87261.1]
GT5
  I8N75_01560 (GlgA) [QPV87433.1]
GT9
  I8N75_00675 (RfaC) [QPV87267.1]
  I8N75_00680 (RfaF) [QPV87268.1]
  I8N75_00660 [QPV87264.1]
  I8N75_15070 [QPV89641.1]
  I8N75_00650 (RfaQ) [QPV87262.1]
GT19
  I8N75_20660 (LpxB) [QPV86293.1]
GT20
  I8N75_08760 (OtsA) [QPV88759.1]
GT26
  I8N75_24410 (RffM) [QPV86980.1]
GT28
  I8N75_21180 (MurG) [QPV86389.1]
GT30
  I8N75_00630 (WaaA) [QPV87258.1]
GT35
  I8N75_01565 (GlgP) [QPV87434.1]
  I8N75_16280 [QPV85492.1]
  I8N75_01595 (MalP) [QPV87440.1]
GT51
  I8N75_01695 (MrcA) [QPV87460.1]
  I8N75_06375 (PbpC) [QPV88323.1]
  I8N75_02445 (MtgA) [QPV87600.1]
  I8N75_20815 (MrcB) [QPV86322.1]
GT56
  I8N75_24420 [QPV86982.1]
GT73
  I8N75_00670 [QPV87266.1]
GT83
  I8N75_01330 (ArnT) [QPV87391.1]
GT99+GT102+GT103
  I8N75_08175 [QPV88663.1]
GT119
  I8N75_21185 (FtsW) [QPV86390.1]
  I8N75_18175 (MrdB) [QPV85834.1]
GT120
  I8N75_24415 (WzyE) [QPV86981.1]
GT121
  I8N75_00665 [QPV87265.1]
GT122
  I8N75_08085 [QPV88645.1]
PL22
  I8N75_04280 [QPV87934.1]
CE4
  I8N75_12110 (PuuE) [QPV89367.1]
CE4+GH153
  I8N75_23350 (PgaB) [QPV86794.1]
CE8
  I8N75_17550 [QPV85734.1]
CE9
  I8N75_18015 (NagA) [QPV85811.1]
CE11
  I8N75_21150 (LpxC) [QPV86383.1]
CBM34+GH13
  I8N75_19840 (MalZ) [QPV86148.1]
CBM41+CBM48+GH13
  I8N75_20830 (PulA) [QPV86324.1]
CBM48+GH13
  I8N75_01545 (GlgB) [QPV87430.1]
  I8N75_01550 (GlgX) [QPV87431.1]
CBM50
  I8N75_08865 (MepM) [QPV88780.1]
  I8N75_05090 (NlpD) [QPV88088.1]
  I8N75_04015 [QPV87887.1]
  I8N75_12365 (LysM) [QPV89411.1]

The entry described above is Klebsiella quasipneumoniae KqPF26.